Pyrimidine synthesis in Flavonifractor plautii ERR2221213
Subsystem of AGORA2 Flavonifractor plautii ERR2221213, a genome-scale metabolic model of Flavonifractor plautii ERR2221213, version 2.01. It holds 23 reactions and 20 genes.

1. Carbamoyl-Phosphate Synthase (Glutamine-Hydrolysing), EC 6.3.5.5
   2 ATP + L-glutamine + H2O + Bicarbonate -> 2 ADP + Carbamoyl phosphate + L-glutamate + 2 H+ + phosphate  (cytosol)
   Genes: ERR2221213.contigs.RAST.CDS.3462 and ERR2221213.contigs.RAST.CDS.3463

2. aspartate carbamoyltransferase, EC 2.1.3.2
   L-aspartate + Carbamoyl phosphate -> N-Carbamoyl-L-aspartate + H+ + phosphate  (cytosol)
   Genes: ERR2221213.contigs.RAST.CDS.741

3. Dihydroorotase, EC 3.5.2.3
   (S)-dihydroorotate + H2O <-> N-Carbamoyl-L-aspartate + H+  (cytosol)
   Genes: ERR2221213.contigs.RAST.CDS.3078

4. CTP Synthase (Glutamine), EC 6.3.4.2
   ATP + L-glutamine + H2O + UTP -> ADP + CTP + L-glutamate + 2 H+ + phosphate  (cytosol)
   Genes: ERR2221213.contigs.RAST.CDS.3816

5. dihydoorotic acid dehydrogenase (quinone8), EC 1.3.5.2
   (S)-dihydroorotate + Ubiquinone-8 -> Orotate + Ubiquinol-8  (cytosol)
   Genes: ERR2221213.contigs.RAST.CDS.3081 and ERR2221213.contigs.RAST.CDS.3080

6. Orotidine-5-phosphate pyrophosphate phosphoribosyltransferase, EC 2.4.2.10
   Orotate + 5-Phospho-alpha-D-ribose 1-diphosphate -> Orotidine 5-phosphate + Diphosphate  (cytosol)
   Genes: ERR2221213.contigs.RAST.CDS.2674

7. Orotidine-5-Phosphate Decarboxylase, EC 4.1.1.23
   H+ + Orotidine 5-phosphate -> CO2 + UMP  (cytosol)
   Genes: ERR2221213.contigs.RAST.CDS.3079

8. dihydroorotic acid (menaquinone-8), EC 1.3.5.2
   (S)-dihydroorotate + Menaquinone 8 -> Menaquinol 8 + Orotate  (cytosol)
   Genes: ERR2221213.contigs.RAST.CDS.3081 and ERR2221213.contigs.RAST.CDS.3080

9. Uridine Kinase (ATP:Uridine), EC 2.7.1.213, 2.7.1.48
   ATP + Uridine -> ADP + H+ + UMP  (cytosol)
   Genes: ERR2221213.contigs.RAST.CDS.4269 or (ERR2221213.contigs.RAST.CDS.796 or ERR2221213.contigs.RAST.CDS.3667)

10. cytidine kinase (dCTP:Cytidine), EC 2.7.1.48
   Cytidine + dCTP -> CMP + dCDP + H+  (cytosol)
   Genes: ERR2221213.contigs.RAST.CDS.4269

11. cytidine kinase (dUTP:Cytidine), EC 2.7.1.48
   Cytidine + dUTP -> CMP + dUDP + H+  (cytosol)
   Genes: ERR2221213.contigs.RAST.CDS.4269

12. cytidine kinase (dATP:Cytidine), EC 2.7.1.48
   Cytidine + dATP -> CMP + dADP + H+  (cytosol)
   Genes: ERR2221213.contigs.RAST.CDS.4269

13. cytidine kinase (dGTP:Cytidine), EC 2.7.1.48
   Cytidine + dGTP -> CMP + dGDP + H+  (cytosol)
   Genes: ERR2221213.contigs.RAST.CDS.4269

14. cytidine kinase (dTTP:Cytidine), EC 2.7.1.48
   Cytidine + dTTP -> CMP + dTDP + H+  (cytosol)
   Genes: ERR2221213.contigs.RAST.CDS.4269

15. uridine kinase (GTP:Uridine), EC 2.7.1.48
   GTP + Uridine -> GDP + H+ + UMP  (cytosol)
   Genes: ERR2221213.contigs.RAST.CDS.4269 or (ERR2221213.contigs.RAST.CDS.3667 or ERR2221213.contigs.RAST.CDS.796)

16. uridine kinase (ITP:Uridine), EC 2.7.1.48
   ITP(3-) + Uridine -> H+ + IDP(3-) + UMP  (cytosol)
   Genes: ERR2221213.contigs.RAST.CDS.4269 or (ERR2221213.contigs.RAST.CDS.796 or ERR2221213.contigs.RAST.CDS.3667)

17. uridine kinase (UTP:Uridine), EC 2.7.1.48
   Uridine + UTP -> H+ + UDP + UMP  (cytosol)
   Genes: ERR2221213.contigs.RAST.CDS.4269

18. uridine kinase (dCTP:Uridine), EC 2.7.1.48
   dCTP + Uridine -> dCDP + H+ + UMP  (cytosol)
   Genes: ERR2221213.contigs.RAST.CDS.4269

19. uridine kinase (dUTP:Uridine), EC 2.7.1.48
   dUTP + Uridine -> dUDP + H+ + UMP  (cytosol)
   Genes: ERR2221213.contigs.RAST.CDS.4269

20. uridine kinase (dATP:Uridine), EC 2.7.1.48
   dATP + Uridine -> dADP + H+ + UMP  (cytosol)
   Genes: ERR2221213.contigs.RAST.CDS.4269

21. uridine kinase (dGTP:Uridine), EC 2.7.1.48
   dGTP + Uridine -> dGDP + H+ + UMP  (cytosol)
   Genes: ERR2221213.contigs.RAST.CDS.4269

22. uridine kinase (dTTP:Uridine), EC 2.7.1.48
   dTTP + Uridine -> dTDP + H+ + UMP  (cytosol)
   Genes: ERR2221213.contigs.RAST.CDS.4269

23. yUMP synthetase, EC 4.2.1.70
   alpha-D-Ribose 5-phosphate + uracil <-> H2O + Pseudouridine 5-phosphate  (cytosol)
   Genes: (ERR2221213.contigs.RAST.CDS.987 and ERR2221213.contigs.RAST.CDS.2305) or (unknown gene and ERR2221213.contigs.RAST.CDS.704 and ERR2221213.contigs.RAST.CDS.3098 and (ERR2221213.contigs.RAST.CDS.279 or ERR2221213.contigs.RAST.CDS.3834 or ERR2221213.contigs.RAST.CDS.3430) and ERR2221213.contigs.RAST.CDS.1833 and unknown gene)